Organism: Spirodela polyrhiza
Source: MapMan bin assignment (MapMan store resource 545)

Genes assigned to this bin (1):
- spipo24g0003700

MapMan bin: Cytoskeleton organisation > microfilament network > actin organisation > regulatory protein (CAP1)
Identifier: 20.2.3.2
Parent bin: Cytoskeleton organisation > microfilament network > actin organisation
